Ubiquinone biosynthesis in Roseicella frigidaeris

Class: Cofactor biosynthesis. Proteins placed by automatic annotation (unreviewed entries).

Member: 4-hydroxybenzoate polyprenyltransferase (EC 2.5.1.39). Genes: ubiA (DOO78_00380, A0A327MKE5)
  all-trans-octaprenyl diphosphate + 4-hydroxybenzoate = 4-hydroxy-3-(all-trans-octaprenyl)benzoate + diphosphate [RHEA:27782]
Member: 2-methoxy-6-polyprenyl-1,4-benzoquinol methylase (EC 2.1.1.201); demethylmenaquinone methyltransferase (EC 2.1.1.163). Genes: ubiE (DOO78_15290, A0A327M6N4)
  a 2-methoxy-6-(all-trans-polyprenyl)benzene-1,4-diol + S-adenosyl-L-methionine = a 5-methoxy-2-methyl-3-(all-trans-polyprenyl)benzene-1,4-diol + S-adenosyl-L-homocysteine + H(+) [RHEA:28286]
  a 2-demethylmenaquinol + S-adenosyl-L-methionine = a menaquinol + S-adenosyl-L-homocysteine + H(+) [RHEA:42640]
Member: 3-demethylubiquinol 3-O-methyltransferase (EC 2.1.1.64); 2-polyprenyl-6-hydroxyphenol methylase (EC 2.1.1.222). Genes: ubiG (DOO78_08930, A0A327MG54)
  a 3-demethylubiquinol + S-adenosyl-L-methionine = a ubiquinol + S-adenosyl-L-homocysteine + H(+) [RHEA:44380]
  a 3-(all-trans-polyprenyl)benzene-1,2-diol + S-adenosyl-L-methionine = a 2-methoxy-6-(all-trans-polyprenyl)phenol + S-adenosyl-L-homocysteine + H(+) [RHEA:31411]
Member: 3-demethoxyubiquinol 3-hydroxylase (EC 1.14.99.60). Genes: coq7 (DOO78_13155, A0A327M8H7)
  a 5-methoxy-2-methyl-3-(all-trans-polyprenyl)benzene-1,4-diol + AH2 + O2 = a 3-demethylubiquinol + A + H2O [RHEA:50908]
Other members. Genes: DOO78_20175 (A0A327M1P1)
